RNA polymerase - Microbacterium aurugineum
KEGG pathway maug03020
Organism: Microbacterium aurugineum (Prokaryotes > Bacteria > Actinomycetota > Microbacterium)
Derived from the reference map by orthology, which does not show that the pathway is active here.
Class: Genetic Information Processing > Transcription

Genes
KV397_12970: DNA-directed RNA polymerase subunit beta [K03043; EC 2.7.7.6]
rpoC (KV397_12965): (GenBank) DNA-directed RNA polymerase subunit beta' [K03046; EC 2.7.7.6]
KV397_03640: DNA-directed RNA polymerase subunit alpha [K03040; EC 2.7.7.6]
rpoZ (KV397_08005): (GenBank) DNA-directed RNA polymerase subunit omega [K03060; EC 2.7.7.6]
